# Polyketide sugar unit biosynthesis - Streptococcus cristatus
KEGG pathway soi00523
Organism: Streptococcus cristatus (Prokaryotes > Bacteria > Bacilli > Streptococcus)
Projected from a reference pathway through KEGG orthologs, so not all of it need apply to this organism.
Class: Metabolism > Metabolism of terpenoids and polyketides

dTDP-L-Rha biosynthesis, Glc-1P => dTDP-L-Rha (module M00793, complete in this genome)
(1) D-Glucose 1-phosphate => dTDP-glucose. dTTP + D-Glucose 1-phosphate <=> Diphosphate + dTDP-glucose (R02328, EC 2.7.7.24). Catalysed by glucose-1-phosphate thymidylyltransferase: I872_05305.
(2) dTDP-glucose => dTDP-4-oxo-6-deoxy-D-glucose. dTDP-glucose <=> dTDP-4-oxo-6-deoxy-D-glucose + H2O (R06513, EC 4.2.1.46). Catalysed by dTDP-glucose 4,6-dehydratase: I872_05295.
(3) dTDP-4-oxo-6-deoxy-D-glucose <=> dTDP-4-dehydro-beta-L-rhamnose (R06514, EC 5.1.3.13). Catalysed by dTDP-4-dehydrorhamnose 3,5-epimerase: I872_05300.
(4) dTDP-4-dehydro-beta-L-rhamnose => dTDP-L-rhamnose. dTDP-L-rhamnose + NADP+ <=> dTDP-4-dehydro-beta-L-rhamnose + NADPH + H+ (R02777, EC 1.1.1.133). Catalysed by dTDP-4-dehydrorhamnose reductase: I872_01825.

Compounds on the reference map, across all species
D-Glucose 1-phosphate; dTDP-4-dehydro-beta-L-rhamnose; dTDP-glucose; dTDP-6-deoxy-beta-L-talose; dTDP-L-rhamnose; dTDP-4-amino-4,6-dideoxy-D-glucose; dTDP-D-glucuronate; dTDP-3,4-dioxo-2,6-dideoxy-D-glucose; dTDP-D-fucose; dTDP-4-dimethylamino-4,6-dideoxy-5-C-methyl-D-allose; dTDP-4-oxo-5-C-methyl-L-rhamnose; dTDP-4-amino-4,6-dideoxy-5-C-methyl-D-allose; dTDP-4-oxo-6-deoxy-D-glucose; dTDP-3-oxo-6-deoxy-D-glucose; dTDP-3-oxo-4,6-dideoxy-D-glucose; dTDP-3-amino-3,4,6-trideoxy-D-glucose; dTDP-D-desosamine; dTDP-6-deoxy-D-allose; dTDP-3-methyl-4-oxo-2,6-dideoxy-L-allose; dTDP-L-mycarose; Maltol; dTDP-L-megosamine; dTDP-L-olivose; dTDP-L-oleandrose; dTDP-4-oxo-2,6-dideoxy-D-glucose; dTDP-3-amino-3,6-dideoxy-D-glucose; dTDP-4-oxo-6-deoxy-D-allose; dTDP-4-oxo-2,6-dideoxy-L-mannose; dTDP-4-oxo-2,6-dideoxy-D-allose; dTDP-D-mycaminose; dTDP-3-amino-2,3,6-trideoxy-4-keto-D-glucose; dTDP-5-dimethyl-L-lyxose; dTDP-3-oxo-2,6-dideoxy-D-glucose; dTDP-2,6-dideoxy-D-kanosamine; dTDP-D-angolosamine; dTDP-4-oxo-2,3,6-trideoxy-D-glucose; dTDP-4-amino-2,3,4,6-tetradeoxy-D-glucose; dTDP-D-forosamine; dTDP-3-methyl-4-oxo-2,6-dideoxy-D-glucose; dTDP-3-amino-3,6-dideoxy-alpha-D-galactopyranose; dTDP-3-dimethylamino-3,6-dideoxy-alpha-D-galactopyranose; dTDP-3-dehydro-6-deoxy-alpha-D-galactopyranose; dTDP-3-acetamido-3,6-dideoxy-alpha-D-galactopyranose; dTDP-alpha-D-fucofuranose; dTDP-3-O-methyl-4-oxo-2,6-dideoxy-L-mannose; dTDP-3-N,N-dimethylamino-2,3,6-trideoxy-4-keto-D-glucose; dTDP-3-N,N-dimethylamino-4-oxo-2,3,6-trideoxy-L-allose; dTDP-4-hydroxyamino-4,6-dideoxy-alpha-D-glucose; dTDP-4-deoxy-4-thio-alpha-D-digitoxose; dTDP-3-O-methyl-beta-L-rhamnose; dTDP-4-oxo-alpha-D-xylose; dTDP-4-oxo-2-deoxy-alpha-D-pentos-2-ene; dTDP-4-oxo-2-deoxy-beta-L-xylose; dTDP-4-amino-2,4-dideoxy-beta-L-xylose; dTDP-4-methylamino-2,4-dideoxy-beta-L-xylose; dTDP-4-ethylamino-3-O-methyl-2,4-dideoxy-L-threo-pentopyranose; dTDP-3-methyl-4-oxo-alpha-D-ribopyranose; dTDP-madurosamine

Modules complete in this genome
dTDP-L-Rha biosynthesis, Glc-1P => dTDP-L-Rha (M00793)

Related pathways
Amino sugar and nucleotide sugar metabolism; Streptomycin biosynthesis
